Fatty acid beta-oxidation in Dufourea novaeangliae

Class: Lipid metabolism. Proteins placed by automatic annotation (unreviewed entries).

Member: carnitine O-palmitoyltransferase (EC 2.3.1.21). Genes: WN55_05991 (A0A154PNI8)
  (R)-carnitine + hexadecanoyl-CoA = O-hexadecanoyl-(R)-carnitine + CoA [RHEA:12661]
Member: enoyl-CoA hydratase (EC 4.2.1.17); 3-hydroxyacyl-CoA dehydrogenase (EC 1.1.1.35); long-chain-3-hydroxyacyl-CoA dehydrogenase (EC 1.1.1.211). Genes: WN55_08130 (A0A154P4Q3)
  a (3S)-3-hydroxyacyl-CoA = a (2E)-enoyl-CoA + H2O [RHEA:16105]
  a (3S)-3-hydroxyacyl-CoA + NAD(+) = a 3-oxoacyl-CoA + NADH + H(+) [RHEA:22432]
  a 4-saturated-(3S)-3-hydroxyacyl-CoA = a (3E)-enoyl-CoA + H2O [RHEA:20724]
  (3S)-hydroxyhexadecanoyl-CoA + NAD(+) = 3-oxohexadecanoyl-CoA + NADH + H(+) [RHEA:31159]
  (3S)-hydroxydecanoyl-CoA + NAD(+) = 3-oxodecanoyl-CoA + NADH + H(+) [RHEA:31187]
  (3S)-hydroxyoctanoyl-CoA + NAD(+) = 3-oxooctanoyl-CoA + NADH + H(+) [RHEA:31195]
  (3S)-hydroxyhexadecanoyl-CoA = (2E)-hexadecenoyl-CoA + H2O [RHEA:31163]
  (3S)-3-hydroxydodecanoyl-CoA + NAD(+) = 3-oxododecanoyl-CoA + NADH + H(+) [RHEA:31179]
  (3S)-hydroxyoctanoyl-CoA = (2E)-octenoyl-CoA + H2O [RHEA:31199]
  (3S)-hydroxytetradecanoyl-CoA + NAD(+) = 3-oxotetradecanoyl-CoA + NADH + H(+) [RHEA:31167]
  (3S)-3-hydroxydodecanoyl-CoA = (2E)-dodecenoyl-CoA + H2O [RHEA:31075]
  a long-chain (3S)-3-hydroxy fatty acyl-CoA + NAD(+) = a long-chain 3-oxo-fatty acyl-CoA + NADH + H(+) [RHEA:52656]
  1'-[1,2-di-(9Z,12Z-octadecadienoyl)-sn-glycero-3-phospho]-3'-[1-(9Z,12Z-octadecadienoyl)-sn-glycero-3-phospho]-glycerol + hexadecanoyl-CoA = 1'-[1,2-di-(9Z,12Z-octadecadienoyl)-sn-glycero-3-phospho]-3'-[1-(9Z,12Z-octadecadienoyl)-2-hexadecanoyl-sn-glycero-3-phospho]-glycerol + CoA [RHEA:43680]
  1'-[1,2-di-(9Z,12Z-octadecadienoyl)-sn-glycero-3-phospho]-3'-[1-(9Z,12Z-octadecadienoyl)-sn-glycero-3-phospho]-glycerol + (9Z)-octadecenoyl-CoA = 1'-[1,2-di-(9Z,12Z-octadecadienoyl)-sn-glycero-3-phospho]-3'-[1-(9Z,12Z-octadecadienoyl)-2-(9Z-octadecenoyl)-sn-glycero-3-phospho]-glycerol + CoA [RHEA:43676]
  1'-[1,2-di-(9Z,12Z-octadecadienoyl)-sn-glycero-3-phospho]-3'-[1-(9Z,12Z-octadecadienoyl)-sn-glycero-3-phospho]-glycerol + (9Z,12Z)-octadecadienoyl-CoA = 1',3'-bis-[1,2-di-(9Z,12Z-octadecadienoyl)-sn-glycero-3-phospho]-glycerol + CoA [RHEA:43672]
Member. Genes: WN55_01717 (A0A154PGT5)
  4,8-dimethylnonanoyl-CoA + (R)-carnitine = O-4,8-dimethylnonanoyl-(R)-carnitine + CoA [RHEA:44860]
Member. Genes: WN55_01018 (A0A154PDQ7)
  (3E,5Z)-octadienoyl-CoA = (2E,4E)-octadienoyl-CoA [RHEA:45244]
  (3E,5Z,8Z,11Z,14Z)-eicosapentaenoyl-CoA = (2E,4E,8Z,11Z,14Z)-eicosapentaenoyl-CoA [RHEA:45224]
Other members. Genes: WN55_05876 (A0A154PMS7)
